TRNA-queuosine biosynthesis in Kocuria rhizophila DC2201

Class: tRNA modification. Proteins placed by automatic annotation (unreviewed entries).

Member: tRNA-guanosine(34) preQ1 transglycosylase (EC 2.4.2.29). Genes: tgt (KRH_02980, B2GFG5)
  7-aminomethyl-7-carbaguanine + guanosine(34) in tRNA = 7-aminomethyl-7-carbaguanosine(34) in tRNA + guanine [RHEA:24104]
